Valine, leucine and isoleucine degradation in unclassified Lachnospiraceae (metagenomic species pangenome msp_1819)
Subsystem of Gut microbiome atlas model msp_1819, a genome-scale metabolic model of unclassified Lachnospiraceae (metagenomic species pangenome msp_1819). It holds 6 reactions.
The model file names no subsystems; reactions are grouped by the subsystem or pathway that their identifiers have in BiGG, VMH, KEGG or MetaCyc, so a group may be only a fragment of its pathway.

reaction | equation | compartment | EC | gene rule | PMID
rxn00806: L-Leucine:2-oxoglutarate aminotransferase | 2-Oxoglutarate + L-Leucine <=> L-Glutamate + 4MOP | cytosol | 2.6.1.42, 2.6.1.6, 2.6.1.67 | - | -
rxn00903: L-Valine:2-oxoglutarate aminotransferase | 2-Oxoglutarate + L-Valine <=> L-Glutamate + 3-Methyl-2-oxobutanoate | cytosol | 2.6.1.42, 2.6.1.6 | - | -
rxn01575: L-Isoleucine:2-oxoglutarate aminotransferase | 2-Oxoglutarate + L-Isoleucine <=> L-Glutamate + 3MOP | cytosol | 2.6.1.42 | - | -
rxn01355: Propanoyl-CoA:carbon-dioxide ligase (ADP-forming) | ATP + Propionyl-CoA + H2CO3 => ADP + Phosphate + H+ + D-methylmalonyl-CoA | cytosol | 6.4.1.3 | - | -
rxn02729: (S)-Methylmalonate semialdehyde:NAD+ oxidoreductase | H2O + NAD + 3-Oxo-2-methylpropanoate => NADH + 2 H+ + Methylmalonate | cytosol | 1.2.1.3 | - | -
rxn02889: 3-Methylcrotonoyl-CoA:carbon-dioxide ligase (ADP-forming) | ATP + H2CO3 + Dimethylacryloyl-CoA <=> ADP + Phosphate + H+ + 3-Methylglutaconyl-CoA | cytosol | 6.4.1.4 | - | -